A KEGG organism pathway
Organism: Methylacidiphilum infernorum (Prokaryotes > Bacteria > Verrucomicrobiota > Methylacidiphilum)
Genes are placed on KEGG's reference pathway by orthology. The organism may not use every step.

Reaction sequence 1:
1. L-Aspartate => 4-Phospho-L-aspartate. ATP + L-Aspartate <=> ADP + 4-Phospho-L-aspartate (R00480, EC 2.7.2.4). Catalysed by aspartate kinase: lysC (Minf_2090).
2. 4-Phospho-L-aspartate => L-Aspartate 4-semialdehyde. L-Aspartate 4-semialdehyde + Orthophosphate + NADP+ <=> 4-Phospho-L-aspartate + NADPH + H+ (R02291, EC 1.2.1.11). Catalysed by aspartate-semialdehyde dehydrogenase: asd (Minf_1460).
3. L-Aspartate 4-semialdehyde => (2S,4S)-4-Hydroxy-2,3,4,5-tetrahydrodipicolinate. L-Aspartate 4-semialdehyde + Pyruvate <=> (2S,4S)-4-Hydroxy-2,3,4,5-tetrahydrodipicolinate + H2O (R10147, EC 4.3.3.7). Catalysed by 4-hydroxy-tetrahydrodipicolinate synthase: dapA (Minf_1924).
4. (2S,4S)-4-Hydroxy-2,3,4,5-tetrahydrodipicolinate => 2,3,4,5-Tetrahydrodipicolinate. 2,3,4,5-Tetrahydrodipicolinate + NAD+ + H2O <=> (2S,4S)-4-Hydroxy-2,3,4,5-tetrahydrodipicolinate + NADH + H+ (R04198, EC 1.17.1.8). Catalysed by 4-hydroxy-tetrahydrodipicolinate reductase: dapB (Minf_1923). Alternatively: 2,3,4,5-Tetrahydrodipicolinate + NADP+ + H2O <=> (2S,4S)-4-Hydroxy-2,3,4,5-tetrahydrodipicolinate + NADPH + H+ (R04199, EC 1.17.1.8). Catalysed by 4-hydroxy-tetrahydrodipicolinate reductase: dapB.
5. 2,3,4,5-Tetrahydrodipicolinate <=> LL-2,6-Diaminoheptanedioate. LL-2,6-Diaminoheptanedioate + 2-Oxoglutarate <=> 2,3,4,5-Tetrahydrodipicolinate + L-Glutamate + H2O (R07613, EC 2.6.1.83). Catalysed by LL-diaminopimelate aminotransferase: Minf_0281.
6. LL-2,6-Diaminoheptanedioate <=> meso-2,6-Diaminoheptanedioate (R02735, EC 5.1.1.7). Catalysed by diaminopimelate epimerase: dapF (Minf_1925).
7. meso-2,6-Diaminoheptanedioate => L-Lysine. meso-2,6-Diaminoheptanedioate <=> L-Lysine + CO2 (R00451, EC 4.1.1.20). Catalysed by diaminopimelate decarboxylase: lysA (Minf_1078).

Reaction sequence 2 (genes listed for only part of it):
1. L-Aspartate => 4-Phospho-L-aspartate. Reaction R00480 (lysC), as in step 1 of reaction sequence 1.
2. 4-Phospho-L-aspartate => L-Aspartate 4-semialdehyde. Reaction R02291 (asd), as in step 2 of reaction sequence 1.
3. L-Aspartate 4-semialdehyde => (2S,4S)-4-Hydroxy-2,3,4,5-tetrahydrodipicolinate. Reaction R10147 (dapA), as in step 3 of reaction sequence 1.
4. (2S,4S)-4-Hydroxy-2,3,4,5-tetrahydrodipicolinate => 2,3,4,5-Tetrahydrodipicolinate. Reaction R04198 (dapB), as in step 4 of reaction sequence 1. Alternatively: Reaction R04199 (dapB), as in step 4 of reaction sequence 1.
5. 2,3,4,5-Tetrahydrodipicolinate => N-Succinyl-2-L-amino-6-oxoheptanedioate. Reaction R04365. No gene is listed for this step.
6. N-Succinyl-2-L-amino-6-oxoheptanedioate <=> N-Succinyl-LL-2,6-diaminoheptanedioate. N-Succinyl-LL-2,6-diaminoheptanedioate + 2-Oxoglutarate <=> N-Succinyl-2-L-amino-6-oxoheptanedioate + L-Glutamate (R04475, EC 2.6.1.17). Catalysed by acetylornithine/N-succinyldiaminopimelate aminotransferase: argD (Minf_2360).
7. N-Succinyl-LL-2,6-diaminoheptanedioate => LL-2,6-Diaminoheptanedioate. N-Succinyl-LL-2,6-diaminoheptanedioate + H2O <=> Succinate + LL-2,6-Diaminoheptanedioate (R02734, EC 3.5.1.18). Catalysed by succinyl-diaminopimelate desuccinylase: argE (Minf_0405).
8. LL-2,6-Diaminoheptanedioate <=> meso-2,6-Diaminoheptanedioate. Reaction R02735 (dapF), as in step 6 of reaction sequence 1.
9. meso-2,6-Diaminoheptanedioate => L-Lysine. Reaction R00451 (lysA), as in step 7 of reaction sequence 1.

Further reactions:
- meso-2,6-Diaminoheptanedioate => UDP-N-acetylmuramoyl-L-alanyl-gamma-D-glutamyl-meso-2,6-diaminopimelate. ATP + UDP-N-acetylmuramoyl-L-alanyl-D-glutamate + meso-2,6-Diaminoheptanedioate <=> ADP + Orthophosphate + UDP-N-acetylmuramoyl-L-alanyl-gamma-D-glutamyl-meso-2,6-diaminopimelate (R02788, EC 6.3.2.13). Catalysed by UDP-N-acetylmuramoyl-L-alanyl-D-glutamate--2,6-diaminopimelate ligase: murE (Minf_1415).
- UDP-N-acetylmuramoyl-L-alanyl-gamma-D-glutamyl-meso-2,6-diaminopimelate => UDP-N-acetylmuramoyl-L-alanyl-D-glutamyl-6-carboxy-L-lysyl-D-alanyl-D-alanine. ATP + UDP-N-acetylmuramoyl-L-alanyl-gamma-D-glutamyl-meso-2,6-diaminopimelate + D-Alanyl-D-alanine <=> ADP + Orthophosphate + UDP-N-acetylmuramoyl-L-alanyl-D-glutamyl-6-carboxy-L-lysyl-D-alanyl-D-alanine (R04617, EC 6.3.2.10). Catalysed by UDP-N-acetylmuramoyl-tripeptide--D-alanyl-D-alanine ligase: murF (Minf_1414).
- L-Homoserine <=> L-Aspartate 4-semialdehyde. L-Homoserine + NAD+ <=> L-Aspartate 4-semialdehyde + NADH + H+ (R01773, EC 1.1.1.3). Catalysed by homoserine dehydrogenase: thrA (Minf_0747).
- L-Homoserine <=> L-Aspartate 4-semialdehyde. L-Homoserine + NADP+ <=> L-Aspartate 4-semialdehyde + NADPH + H+ (R01775, EC 1.1.1.3). Catalysed by homoserine dehydrogenase: thrA.

This pathway is Lysine biosynthesis - Methylacidiphilum infernorum.
KEGG pathway min00300
Class: Metabolism > Amino acid metabolism

Modules complete in this genome:
- Lysine biosynthesis, DAP aminotransferase pathway, aspartate => lysine (M00527)
